Folate transport and metabolism - Maribacter litopenaei
KEGG pathway mlio04981
Organism: Maribacter litopenaei (Prokaryotes > Bacteria > Bacteroidota > Maribacter)
Derived from the reference map by orthology, which does not show that the pathway is active here.
Only part of this genome's gene assignments is listed here.
Class: Organismal Systems > Digestive system

Genes
- NYZ99_14930: thymidylate synthase [K00560; EC 2.1.1.45]
